Phenylalanine metabolism - Bacillus paramycoides JYZ-SD5
KEGG pathway bpay00360
Organism: Bacillus paramycoides JYZ-SD5 (Prokaryotes > Bacteria > Bacilli > Caryophanales)
The steps and any description are KEGG's general ones. This genome's genes are matched to them by orthology.
Only part of this genome's gene assignments is listed here.
Class: Metabolism > Amino acid metabolism

Reactions:
- Phenylpyruvate <=> L-Phenylalanine. L-Phenylalanine + 2-Oxoglutarate <=> Phenylpyruvate + L-Glutamate (R00694, EC 2.6.1.1, 2.6.1.9). Catalysed by aspartate aminotransferase: aspB (AAG068_07785); histidinol-phosphate aminotransferase: hisC (AAG068_07650), hisC (AAG068_14465).
